A KEGG organism pathway
Organism: Lichenostomus cassidix (helmeted honeyeater)
Projected from a reference pathway through KEGG orthologs, so not all of it need apply to this organism.
Only part of this genome's gene assignments is listed here.

Reactions
(Xyl)1 (Ser)1 => (Gal)1 (Xyl)1 (Ser)1. UDP-D-galactose + G00154 <=> UDP + G00155 (R05926, EC 2.4.1.133). Catalysed by xylosylprotein 4-beta-galactosyltransferase: B4GALT7 (146431374).
(Gal)2 (GlcA)1 (GlcNAc)1 (Xyl)1 (Ser)1 => (Gal)2 (GlcA)2 (GlcNAc)1 (Xyl)1 (Ser)1. UDP-D-glucuronate + G00162 <=> UDP + G00163 (R05935, EC 2.4.1.225). Catalysed by glucuronyl/N-acetylglucosaminyl transferase EXT2: EXT2 (146436455).
G00164 + UDP-D-glucuronate <=> G00165 + UDP (R10138, EC 2.4.1.225). Catalysed by glucuronyl/N-acetylglucosaminyl transferase EXT2: EXT2.
G00165 + UDP-N-acetyl-D-glucosamine <=> G13062 + UDP (R10139, EC 2.4.1.224). Catalysed by glucuronyl/N-acetylglucosaminyl transferase EXT2: EXT2.

Other genes on the map
LOC146429660 (146429660): [heparan sulfate]-glucosamine 3-sulfotransferase 3 [K07809; EC 2.8.2.30]
LOC146429726 (146429726): [heparan sulfate]-glucosamine 3-sulfotransferase 3 [K07809; EC 2.8.2.30]

This pathway is Glycosaminoglycan biosynthesis - heparan sulfate / heparin - Lichenostomus cassidix (helmeted honeyeater).
KEGG pathway lcai00534
Class: Metabolism > Glycan biosynthesis and metabolism

Heparan sulfate (HS) and heparin (Hep) are glycosaminoglycans with repeating disaccharide units that consist of alternating residues of alpha-D-glucosamine (GlcN) and uronic acid, the latter being either beta-D-glucuronic acid (GlcA) or alpha-L-iduronic acid (IdoA). In these sugar residues, sulfation modification may be performed at various positions. Structural studies show that Hep possesses a higher degree of sulfation than HS. The biosynthesis of HS/Hep occurs with the addition of the first GlcNAc residue by EXTL3 glycosyltransferase after completion of tetrasaccharide linkage region attached to serine residue of a core protein. The chain polymeraization is then catalyzed by EXT1 and EXT2 transferases. As the chain polymerizes, HS/Hep undergoes a series of modification reactions including N-deacetylation, N-sulfation, epimerization, and subsequently O-sulfation. As final products of biosynthesis, HS is present in the form of hepran sulfate proteoglycan (HSPG) whereas Hep exists as a sugar chain without a core protein. The proteoglycan families with HS, as well as CS (chondroitin sulfate), DS (dermatan sulfate), and KS (keratan sulfate), are composed of two main types depending on the subcellular locations: cell membrane and extracellular matrix. HS/Hep has been shown to bind to a variety of molecules, such as growth factors, chemokines, morphogens, and extracellular matrix components.

Modules complete in this genome
Glycosaminoglycan biosynthesis, heparan sulfate backbone (M00059)
